MapMan bin: Protein modification > phosphorylation > TKL protein kinase superfamily > RLCK-IX receptor-like protein kinase families > receptor-like protein kinase (RLCK-IXb)
Species: Zea mays
Database: MapMan bin assignment (PLAZA 5.0)
Identifier: 18.4.1.39.2
Parent bin: Protein modification > phosphorylation > TKL protein kinase superfamily > RLCK-IX receptor-like protein kinase families

Genes assigned to this bin (13):
LOC100501180 LOC100216601 LOC103632728 LOC107546768 LOC103637622 LOC103639761 LOC100193510 LOC103654806 LOC103638622 LOC103639799 LOC100502371 LOC100272561 LOC103653883
